AGORA2 Shigella sonnei FDAARGOS 71: Purine synthesis
Organism: Shigella sonnei FDAARGOS 71
13 reactions and 12 genes.

- N6-(1,2-Dicarboxyethyl)-AMP <=> AMP + Fumarate in the cytosol. adenylsuccinate lyase (EC 4.3.2.2), encoded by Shigella_sonnei_FDAARGOS_71__.RAST.CDS.3778.
- (S)-2-[5-Amino-1-(5-phospho-D-ribosyl)imidazole-4-carboxamido]succinate <=> 5-Amino-1-(5-Phospho-D-ribosyl)imidazole-4-carboxamide + Fumarate in the cytosol. adenylosuccinate lyase (EC 4.3.2.2), encoded by Shigella_sonnei_FDAARGOS_71__.RAST.CDS.3778.
- 10-Formyltetrahydrofolate + 5-Amino-1-(5-Phospho-D-ribosyl)imidazole-4-carboxamide <=> 5-Formamido-1-(5-phospho-D-ribosyl)imidazole-4-carboxamide + 5,6,7,8-Tetrahydrofolate in the cytosol. Phosphoribosylaminoimidazolecarboxamide Formyltransferase (EC 2.1.2.3), encoded by Shigella_sonnei_FDAARGOS_71__.RAST.CDS.2145 and Shigella_sonnei_FDAARGOS_71__.RAST.CDS.2145.
- H2O + IMP <=> 5-Formamido-1-(5-phospho-D-ribosyl)imidazole-4-carboxamide in the cytosol. IMP Cyclohydrolase (EC 2.1.2.3, 3.5.4.10), encoded by Shigella_sonnei_FDAARGOS_71__.RAST.CDS.2145 and Shigella_sonnei_FDAARGOS_71__.RAST.CDS.2145.
- L-glutamine + H2O + 5-Phospho-alpha-D-ribose 1-diphosphate => L-glutamate + Diphosphate + 5-Phospho-beta-D-ribosylamine in the cytosol. Glutamine Phosphoribosyldiphosphate Amidotransferase (EC 2.4.2.14), encoded by Shigella_sonnei_FDAARGOS_71__.RAST.CDS.177.
- ATP + Glycine + 5-Phospho-beta-D-ribosylamine => ADP + N1-(5-Phospho-D-ribosyl)glycinamide + H+ + phosphate in the cytosol. phosphoribosylglycinamide synthetase (EC 6.3.4.13), encoded by Shigella_sonnei_FDAARGOS_71__.RAST.CDS.2144.
- 10-Formyltetrahydrofolate + N1-(5-Phospho-D-ribosyl)glycinamide => N2-Formyl-N1-(5-phospho-D-ribosyl)glycinamide + H+ + 5,6,7,8-Tetrahydrofolate in the cytosol. phosphoribosylglycinamide formyltransferase, irreversible (EC 2.1.2.2), encoded by Shigella_sonnei_FDAARGOS_71__.RAST.CDS.413.
- ATP + N2-Formyl-N1-(5-phospho-D-ribosyl)glycinamide + L-glutamine + H2O => ADP + 2-(Formamido)-N1-(5-phospho-D-ribosyl)acetamidine + L-glutamate + H+ + phosphate in the cytosol. Phosphoribosylformylglycinamidine Synthase (EC 6.3.5.3), encoded by Shigella_sonnei_FDAARGOS_71__.RAST.CDS.475 and Shigella_sonnei_FDAARGOS_71__.RAST.CDS.475 and unknown gene.
- ATP + 2-(Formamido)-N1-(5-phospho-D-ribosyl)acetamidine => ADP + 5-amino-1-(5-phospho-D-ribosyl)imidazole + 2 H+ + phosphate in the cytosol. phosphoribosylaminoimidazole synthase (EC 6.3.3.1), encoded by Shigella_sonnei_FDAARGOS_71__.RAST.CDS.412.
- 5-amino-1-(5-phospho-D-ribosyl)imidazole + ATP + Bicarbonate => 5-amino-1-(5-phospho-D-ribosyl)imidazole-4-carboxylate + ADP + H+ + phosphate in the cytosol. Phosphoribosylaminoimidazole carboxylase (EC 4.1.1.21), encoded by Shigella_sonnei_FDAARGOS_71__.RAST.CDS.3070 and Shigella_sonnei_FDAARGOS_71__.RAST.CDS.3069.
- 5-amino-1-(5-phospho-D-ribosyl)imidazole-4-carboxylate + L-aspartate + ATP => (S)-2-[5-Amino-1-(5-phospho-D-ribosyl)imidazole-4-carboxamido]succinate + ADP + H+ + phosphate in the cytosol. phosphoribosylaminoimidazolesuccinocarboxamide synthase (EC 6.3.2.6), encoded by Shigella_sonnei_FDAARGOS_71__.RAST.CDS.385.
- ATP + Formate + N1-(5-Phospho-D-ribosyl)glycinamide => ADP + N2-Formyl-N1-(5-phospho-D-ribosyl)glycinamide + H+ + phosphate in the cytosol. GAR transformylase-T (EC 2.1.2.-), encoded by Shigella_sonnei_FDAARGOS_71__.RAST.CDS.3950.
- ATP + Inosine => ADP + H+ + IMP in the cytosol. Insosine Kinase (EC 2.7.1.73), encoded by Shigella_sonnei_FDAARGOS_71__.RAST.CDS.3037.